# Coenzyme metabolism > biotin synthesis

Organism: Galdieria sulphuraria
Source: MapMan bin assignment (Mercator4 X4, Ensembl Plants 39)

Coenzyme metabolism > biotin synthesis > 7-keto-8-aminopelargonic acid (KAPA) synthase (1):
Gasu_17650

Coenzyme metabolism > biotin synthesis > bifunctional diaminopelargonic acid (DAPA) aminotransferase and dethiobiotin synthetase (1):
Gasu_42400

Coenzyme metabolism > biotin synthesis > biotin synthase (1):
- Gasu_09530 (biotin synthetase)

Coenzyme metabolism > biotin synthesis > biotin:protein ligase (1):
Gasu_43990

Identifier: 7.6
Parent bin: Coenzyme metabolism
Child terms with annotated genes: Coenzyme metabolism > biotin synthesis > 7-keto-8-aminopelargonic acid (KAPA) synthase (1); Coenzyme metabolism > biotin synthesis > bifunctional diaminopelargonic acid (DAPA) aminotransferase and dethiobiotin synthetase (1); Coenzyme metabolism > biotin synthesis > biotin synthase (1); Coenzyme metabolism > biotin synthesis > biotin:protein ligase (1)
